Protein biosynthesis > organelle machinery > plastidial ribosome > plastidial ribosome-associated proteins
Utricularia gibba, MapMan bin assignment (PLAZA 5.0)

Identifier: 17.7.2.3
Parent bin: Protein biosynthesis > organelle machinery > plastidial ribosome
Child terms with annotated genes: Protein biosynthesis > organelle machinery > plastidial ribosome > plastidial ribosome-associated proteins > hibernation-promoting factor (PSRP1) (1); Protein biosynthesis > organelle machinery > plastidial ribosome > plastidial ribosome-associated proteins > ribosome biogenesis factor (PAC) (1); Protein biosynthesis > organelle machinery > plastidial ribosome > plastidial ribosome-associated proteins > ribosome biogenesis factor (CRASS) (1); Protein biosynthesis > organelle machinery > plastidial ribosome > plastidial ribosome-associated proteins > ribosome biogenesis factor (RsgA) (1); Protein biosynthesis > organelle machinery > plastidial ribosome > plastidial ribosome-associated proteins > ribosome biogenesis factor (CGL20) (1); Protein biosynthesis > organelle machinery > plastidial ribosome > plastidial ribosome-associated proteins > ribosome biogenesis factor (RBF1) (1); Protein biosynthesis > organelle machinery > plastidial ribosome > plastidial ribosome-associated proteins > ribosome biogenesis GTPase (RgbA) (1)

Protein biosynthesis > organelle machinery > plastidial ribosome > plastidial ribosome-associated proteins > hibernation-promoting factor (PSRP1) (1):
- unitig_748.g7278

Protein biosynthesis > organelle machinery > plastidial ribosome > plastidial ribosome-associated proteins > ribosome biogenesis factor (PAC) (1):
unitig_61.g26325

Protein biosynthesis > organelle machinery > plastidial ribosome > plastidial ribosome-associated proteins > ribosome biogenesis factor (CRASS) (1):
unitig_21.g20501

Protein biosynthesis > organelle machinery > plastidial ribosome > plastidial ribosome-associated proteins > ribosome biogenesis factor (RsgA) (1):
unitig_88.g27631

Protein biosynthesis > organelle machinery > plastidial ribosome > plastidial ribosome-associated proteins > ribosome biogenesis factor (CGL20) (1):
- unitig_22.g5469

Protein biosynthesis > organelle machinery > plastidial ribosome > plastidial ribosome-associated proteins > ribosome biogenesis factor (RBF1) (1):
unitig_60.g25431

Protein biosynthesis > organelle machinery > plastidial ribosome > plastidial ribosome-associated proteins > ribosome biogenesis GTPase (RgbA) (1):
- unitig_21.g20293
